Organism: Rattus norvegicus (translated from human by orthology)
Evidence: text mining, prediction, high-throughput screens or automatic expansion of pathway diagrams; not curated as such by hand

Text-mined or predicted regulation:
1. Transcription factors without a cited paper, each regulates transcription of [this gene product]: A0A8I5ZMQ8, Foxa1, Gata2, Gata3, Hnf4a, Tfap2c [PAZAR, DoRothEA confidence D]

Target: Atp13a5
Identifier: F1MA70